Transport of Mature mRNA Derived from an Intronless Transcript

Organism: Sus scrofa
Source: Reactome R-SSC-159231

Inferred computationally, by protein orthology, from the curated human pathway; names of forms and residue numbers follow that pathway's proteins.

Part of: Transport of Mature mRNAs Derived from Intronless Transcripts

Steps in order:

Step 1. Docking of the Mature intronless derived transcript derived mRNA, TAP and Aly/Ref at the NPC
Inputs: NXF1 + Mature intronless derived mRNA complex + ALYREF
Outputs: Cap Binding Complex (CBC) + Nucleoplasmic mature intronless derived mRNA:TAP:Aly/Ref complex + CPSF
Takes place in: nucleoplasm
Activators (+): Nuclear Pore Complex (NPC) [nuclear envelope]
Where:
  Mature intronless derived mRNA complex = complex of Cap Binding Complex (CBC), Mature intronless transcript derived mRNA, CPSF
  Cap Binding Complex (CBC) = complex of NCBP2, NCBP1
  CPSF = complex of FIP1L1, CPSF2, CPSF3, WDR33, SYMPK, CPSF4, Ghost homologue of CPSF1
  Nucleoplasmic mature intronless derived mRNA:TAP:Aly/Ref complex = complex of NXF1, Mature intronless transcript derived mRNA, ALYREF
  Nuclear Pore Complex (NPC) = complex of 8 NUP98-4, 32 NDC1, 8 NUP214, 8 RANBP2 (RGPD4), 32 Nup62 Complex, 16 SEH1L-2, 48 RAE1, 32 Nup93 complex, 8 AAAS(1-546), 32 Nup107-160 complex, 32 NUP50, 16 NUP42, 16 NUP188, 8 NUP153, 32 NUP88, 16 NUP210, 16 POM121, 16 TPR
  Nup62 Complex = complex of NUP54, NUP58-1, NUP62
  Nup93 complex = complex of NUP93, NUP205, NUP35, NUP155
  Nup107-160 complex = complex of NUP160, NUP85, NUP133, NUP98-5, NUP37, NUP43, SEC13, NUP107, SEH1L-1
  POM121 = any of Homologues of POM121, POM121C(1-1229)
  Homologues of POM121 = any of POM121C(1-1249), NPAP1, A0A8W4F7V8, A0A8W4FF30, LOC110258677, A0A8W4FJ50, LOC100627016, F1SRM6
Evidence (PubMed): 11014198, 15120988
Follows, from another pathway: Cleavage and polyadenylation of Intronless Pre-mRNA (in Processing of Intronless Pre-mRNAs)
Next: step 2

Step 2. Transport of the Mature intronless transcript derived mRNA:TAP:Aly/Ref Complex through the NPC
Inputs: Nucleoplasmic mature intronless derived mRNA:TAP:Aly/Ref complex [nucleoplasm]
Outputs: Mature intronless derived mRNA:TAP:Aly/Ref complex [cytosol]
Activators (+): Nuclear Pore Complex (NPC) [nuclear envelope]
Where:
  Mature intronless derived mRNA:TAP:Aly/Ref complex = complex of NXF1, ALYREF, Mature intronless derived mRNA
Evidence (PubMed): 2017161, 23804756
Next: step 3

Step 3. Release of the Mature intronless derived mRNA, TAP, and Aly/Ref from the NPC
Inputs: Mature intronless derived mRNA:TAP:Aly/Ref complex + EIF4E
Outputs: NXF1 + ALYREF + Mature Intronless Transcript Derived mRNA:eIF4E Complex
Takes place in: cytosol
Activators (+): Nuclear Pore Complex (NPC) [nuclear envelope]
Where:
  Mature Intronless Transcript Derived mRNA:eIF4E Complex = complex of EIF4E, Mature intronless derived mRNA
Evidence (PubMed): 19494120, 17317185, 23582887, 20630994

Genes (47): A0A8W4F7V8, A0A8W4FF30, A0A8W4FJ50, AAAS, ALYREF, CPSF2, CPSF3, CPSF4, EIF4E, F1SRM6, FIP1L1, LOC100627016, LOC110258677, NCBP1, NCBP2, NDC1, NPAP1, NUP107, NUP133, NUP153, NUP155, NUP160, NUP188, NUP205, NUP210, NUP214, NUP35, NUP37, NUP42, NUP43, NUP50, NUP54, NUP58, NUP62, NUP85, NUP88, NUP93, NUP98, NXF1, POM121C, RAE1, RGPD4, SEC13, SEH1L, SYMPK, TPR, WDR33